IMP biosynthesis via de novo pathway in Aquimarina algiphila

Class: Purine metabolism. Proteins placed by automatic annotation (unreviewed entries).

Sub-pathway: IMP from 5-formamido-1-(5-phospho-D-ribosyl)imidazole-4-carboxamide
Step 1 of 1: IMP cyclohydrolase (EC 3.5.4.10); phosphoribosylaminoimidazolecarboxamide formyltransferase (EC 2.1.2.3). Genes: purH (FOF46_07040, A0A554VN40)
  IMP + H2O = 5-formamido-1-(5-phospho-D-ribosyl)imidazole-4-carboxamide [RHEA:18445]
  (6R)-10-formyltetrahydrofolate + 5-amino-1-(5-phospho-beta-D-ribosyl)imidazole-4-carboxamide = 5-formamido-1-(5-phospho-D-ribosyl)imidazole-4-carboxamide + (6S)-5,6,7,8-tetrahydrofolate [RHEA:22192]

Sub-pathway: N(1)-(5-phospho-D-ribosyl)glycinamide from 5-phospho-alpha-D-ribose 1-diphosphate
Step 2 of 2: phosphoribosylamine--glycine ligase (EC 6.3.4.13). Genes: purD (FOF46_21040, A0A554VFF7)
  5-phospho-beta-D-ribosylamine + glycine + ATP = N(1)-(5-phospho-beta-D-ribosyl)glycinamide + ADP + phosphate + H(+) [RHEA:17453]

Sub-pathway: N(2)-formyl-N(1)-(5-phospho-D-ribosyl)glycinamide from N(1)-(5-phospho-D-ribosyl)glycinamide (10-formyl THF route)
Step 1 of 1: phosphoribosylglycinamide formyltransferase 1 (EC 2.1.2.2). Genes: purN (FOF46_08985, A0A554VMB2)
  N(1)-(5-phospho-beta-D-ribosyl)glycinamide + (6R)-10-formyltetrahydrofolate = N(2)-formyl-N(1)-(5-phospho-beta-D-ribosyl)glycinamide + (6S)-5,6,7,8-tetrahydrofolate + H(+) [RHEA:15053]

Sub-pathway: 5-amino-1-(5-phospho-D-ribosyl)imidazole from N(2)-formyl-N(1)-(5-phospho-D-ribosyl)glycinamide
Step 1 of 2: phosphoribosylformylglycinamidine synthase (EC 6.3.5.3). Genes: purL (FOF46_20245, A0A554VFW0)
  N(2)-formyl-N(1)-(5-phospho-beta-D-ribosyl)glycinamide + L-glutamine + ATP + H2O = 2-formamido-N(1)-(5-O-phospho-beta-D-ribosyl)acetamidine + L-glutamate + ADP + phosphate + H(+) [RHEA:17129]
Step 2 of 2: phosphoribosylformylglycinamidine cyclo-ligase (EC 6.3.3.1). Genes: FOF46_22825 (A0A554VED9)
  2-formamido-N(1)-(5-O-phospho-beta-D-ribosyl)acetamidine + ATP = 5-amino-1-(5-phospho-beta-D-ribosyl)imidazole + ADP + phosphate + H(+) [RHEA:23032]

Sub-pathway: 5-amino-1-(5-phospho-D-ribosyl)imidazole-4-carboxylate from 5-amino-1-(5-phospho-D-ribosyl)imidazole (N5-CAIR route)
Step 1 of 2: 5-(carboxyamino)imidazole ribonucleotide synthase (EC 6.3.4.18). Genes: purK (FOF46_02225, A0A554VR18)
  5-amino-1-(5-phospho-beta-D-ribosyl)imidazole + hydrogencarbonate + ATP = 5-carboxyamino-1-(5-phospho-D-ribosyl)imidazole + ADP + phosphate + 2 H(+) [RHEA:19317]
Step 2 of 2: 5-(carboxyamino)imidazole ribonucleotide mutase (EC 5.4.99.18). Genes: purE (FOF46_02220, A0A554VR24)
  5-carboxyamino-1-(5-phospho-D-ribosyl)imidazole + H(+) = 5-amino-1-(5-phospho-D-ribosyl)imidazole-4-carboxylate [RHEA:13193]

Sub-pathway: 5-amino-1-(5-phospho-D-ribosyl)imidazole-4-carboxamide from 5-amino-1-(5-phospho-D-ribosyl)imidazole-4-carboxylate
Step 1 of 2: phosphoribosylaminoimidazolesuccinocarboxamide synthase (EC 6.3.2.6). Genes: purC (FOF46_03145, A0A554VQP3)
  5-amino-1-(5-phospho-D-ribosyl)imidazole-4-carboxylate + L-aspartate + ATP = (2S)-2-[5-amino-1-(5-phospho-beta-D-ribosyl)imidazole-4-carboxamido]succinate + ADP + phosphate + 2 H(+) [RHEA:22628]
Step 2 of 2: adenylosuccinate lyase (EC 4.3.2.2). Genes: purB (FOF46_15115, A0A554VIT9)
  N(6)-(1,2-dicarboxyethyl)-AMP = fumarate + AMP [RHEA:16853]
  (2S)-2-[5-amino-1-(5-phospho-beta-D-ribosyl)imidazole-4-carboxamido]succinate = 5-amino-1-(5-phospho-beta-D-ribosyl)imidazole-4-carboxamide + fumarate [RHEA:23920]

Sub-pathway: formate from 10-formyl-5,6,7,8-tetrahydrofolate
Step 1 of 1: formyltetrahydrofolate deformylase (EC 3.5.1.10). Genes: purU (FOF46_09590, A0A554VLR3)
  (6R)-10-formyltetrahydrofolate + H2O = (6S)-5,6,7,8-tetrahydrofolate + formate + H(+) [RHEA:19833]
